# FASLG
Organism: Homo sapiens

Predicted complexes listed under this subunit:
1. FASLG, DELE1, EIF2AK1 [hu.MAP2]